Glycerol degradation via glycerol kinase pathway in Phytohabitans rumicis

Class: Polyol metabolism. Proteins placed by automatic annotation (unreviewed entries).

Sub-pathway: sn-glycerol 3-phosphate from glycerol
Step 1 of 1: glycerol kinase (EC 2.7.1.30). Genes: glpK_2 (Prum_038760, A0A6V8L262), glpK_1 (Prum_038730, A0A6V8L5Y2)
  glycerol + ATP = sn-glycerol 3-phosphate + ADP + H(+) [RHEA:21644]
